MapMan bin: DNA damage response > homologous recombination repair (HR) > ssDNA endonuclease (COM1/SAE2)
Species: Petunia axillaris
Database: MapMan bin assignment (PLAZA 5.0)
Identifier: 14.3.7
Parent bin: DNA damage response > homologous recombination repair (HR)

Genes assigned to this bin (1):
- Peaxi162Scf00428g00816
